Organism: Aquirhabdus parva. Proteins placed by automatic annotation (unreviewed entries).

Sub-pathway: sn-glycerol 3-phosphate from glycerol
Step 1 of 1: glycerol kinase (EC 2.7.1.30). Genes: glpK (HYN46_02870, A0A345P3Q3)
  glycerol + ATP = sn-glycerol 3-phosphate + ADP + H(+) [RHEA:21644]

Pathway: glycerol degradation via glycerol kinase pathway (polyol metabolism) in Aquirhabdus parva.
